NAD(+) biosynthesis in Corvus moneduloides

Class: Cofactor biosynthesis. Proteins placed by automatic annotation (unreviewed entries).

Sub-pathway: nicotinamide D-ribonucleotide from 5-phospho-alpha-D-ribose 1-diphosphate and nicotinamide
Step 1 of 1: nicotinamide phosphoribosyltransferase (EC 2.4.2.12). Genes: NAMPT (A0A8C3E0M1)
  beta-nicotinamide D-ribonucleotide + diphosphate = 5-phospho-alpha-D-ribose 1-diphosphate + nicotinamide + H(+) [RHEA:16149]

Sub-pathway: nicotinate D-ribonucleotide from nicotinate
Step 1 of 1: nicotinate phosphoribosyltransferase (EC 6.3.4.21). Genes: NAPRT (A0A8C3DZ38)
  5-phospho-alpha-D-ribose 1-diphosphate + nicotinate + ATP + H2O = nicotinate beta-D-ribonucleotide + ADP + phosphate + diphosphate [RHEA:36163]

Sub-pathway: quinolinate from L-kynurenine
Step 1 of 3: kynurenine 3-monooxygenase (EC 1.14.13.9). Genes: KMO (A0A8C3DPK6)
  L-kynurenine + NADPH + O2 + H(+) = 3-hydroxy-L-kynurenine + NADP(+) + H2O [RHEA:20545]
Step 2 of 3: kynureninase (EC 3.7.1.3). Genes: KYNU (A0A8C3EDP7)
  L-kynurenine + H2O = anthranilate + L-alanine + H(+) [RHEA:16813]
  3-hydroxy-L-kynurenine + H2O = 3-hydroxyanthranilate + L-alanine + H(+) [RHEA:25143]
Step 2 of 3: kynureninase (EC 3.7.1.3). Genes: KYNU (A0A8C3H1H2)
  3-hydroxy-L-kynurenine + H2O = 3-hydroxyanthranilate + L-alanine + H(+) [RHEA:25143]
  L-kynurenine + H2O = anthranilate + L-alanine + H(+) [RHEA:16813]

Sub-pathway: nicotinate D-ribonucleotide from quinolinate
Step 1 of 1: nicotinate-nucleotide diphosphorylase (carboxylating) (EC 2.4.2.19). Genes: LOC116439116 (A0A8C3DIE7)
  nicotinate beta-D-ribonucleotide + CO2 + diphosphate = quinolinate + 5-phospho-alpha-D-ribose 1-diphosphate + 2 H(+) [RHEA:12733]

Sub-pathway: deamido-NAD(+) from nicotinate D-ribonucleotide
Step 1 of 1: nicotinate-nucleotide adenylyltransferase (EC 2.7.7.18); nicotinamide-nucleotide adenylyltransferase (EC 2.7.7.1). Genes: RBP1 (A0A8C3DWY6)
  nicotinate beta-D-ribonucleotide + ATP + H(+) = deamido-NAD(+) + diphosphate [RHEA:22860]
  beta-nicotinamide D-ribonucleotide + ATP + H(+) = diphosphate + NAD(+) [RHEA:21360]

Sub-pathway: NAD(+) from deamido-NAD(+) (L-Gln route)
Step 1 of 1: NAD(+) synthase (glutamine-hydrolyzing) (EC 6.3.5.1). Genes: NADSYN1 (A0A8C3GUX4)
  deamido-NAD(+) + L-glutamine + ATP + H2O = L-glutamate + AMP + diphosphate + NAD(+) + H(+) [RHEA:24384]

Not placed at a step:
Other members. Genes: KMO (A0A8C3DUM5), NMNAT2 (A0A8C3GUK4)
